Ubiquinone biosynthesis in Limnoglobus roseus PX52

Genome GCF_008254045.1 (Planctomycetota); 5 of 9 orthologous groups present.

- UbiA, 4-hydroxybenzoate polyprenyltransferase (COG0382; EC 2.5.1.39): PX52LOC_RS03280 (WP_149108742.1, 294 aa), PX52LOC_RS03495 (WP_246173642.1, 293 aa)
  an all-trans-polyprenyl diphosphate + 4-hydroxybenzoate = a 4-hydroxy-3-(all-trans-polyprenyl)benzoate + diphosphate
- UbiD, 3-polyprenyl-4-hydroxybenzoate decarboxylase catalytic subunit (COG0043; EC 4.1.1.98): PX52LOC_RS12685 (WP_149110442.1, 612 aa)
  a 4-hydroxy-3-(all-trans-polyprenyl)benzoate + H(+) = a 2-(all-trans-polyprenyl)phenol + CO2
- UbiX, 3-polyprenyl-4-hydroxybenzoate decarboxylase partner subunit (COG0163; EC 2.5.1.129): PX52LOC_RS21150 (WP_149111960.1, 206 aa)
  dimethylallyl phosphate + FMNH2 = prenylated FMNH2 + phosphate
- UbiH, 2-polyprenyl-6-methoxyphenol hydroxylase (COG0654; EC 1.14.13.240): PX52LOC_RS04865 (WP_149109034.1, 394 aa), PX52LOC_RS17810 (WP_149111367.1, 482 aa), PX52LOC_RS17815 (WP_149111368.1, 514 aa), PX52LOC_RS24075 (WP_149112474.1, 408 aa)
  a 2-(all-trans-polyprenyl)phenol + NADPH + O2 + H(+) = a 3-(all-trans-polyprenyl)benzene-1,2-diol + NADP(+) + H2O
- UbiG, 2-polyprenyl-6-hydroxyphenol methylase (COG2227; EC 2.1.1.222): PX52LOC_RS00510 (WP_149108233.1, 229 aa), PX52LOC_RS00645 (WP_149108257.1, 234 aa), PX52LOC_RS05975 (WP_149109228.1, 516 aa), PX52LOC_RS15465 (WP_149110962.1, 321 aa), PX52LOC_RS16690 (WP_149111173.1, 254 aa), PX52LOC_RS17400 (WP_149111299.1, 465 aa), PX52LOC_RS21815 (WP_149112077.1, 274 aa), PX52LOC_RS24620 (WP_149112572.1, 208 aa), PX52LOC_RS34315 (WP_246173552.1, 535 aa), PX52LOC_RS38835 (WP_149115119.1, 221 aa)
  a 3-(all-trans-polyprenyl)benzene-1,2-diol + S-adenosyl-L-methionine = a 2-methoxy-6-(all-trans-polyprenyl)phenol + S-adenosyl-L-homocysteine + H(+)
Not found in this genome: UbiC (COG3161), AarF (COG0661), COQ7 (COG2941), COQ4 (COG5031)
